A KEGG organism pathway
Organism: Halorientalis sp. IM1011 (Prokaryotes > Archaea > Methanobacteriota > Halorientalis)
The steps and any description are KEGG's general ones. This genome's genes are matched to them by orthology.

Genes
* BV210_10155: 16S ribosomal RNA [K01977]
* BV210_17305: 16S ribosomal RNA [K01977]
* BV210_10165: 23S ribosomal RNA [K01980]
* BV210_17300: 23S ribosomal RNA [K01980]
* rrf (BV210_10170): 5S ribosomal RNA [K01985]
* rrf (BV210_17295): 5S ribosomal RNA [K01985]
* BV210_02655: 30S ribosomal protein S3ae [K02984]
* BV210_12990: 30S ribosomal protein S4e [K02987]
* BV210_10310: 30S ribosomal protein S6e [K02991]
* BV210_13695: 30S ribosomal protein S8e [K02995]
* BV210_16075: 30S ribosomal protein S17e [K02962]
* BV210_10990: 30S ribosomal protein S19e [K02966]
* rps24e (BV210_07695): 30S ribosomal protein S24e [K02974]
* BV210_03145: 30S ribosomal protein S27e [K02978]
* BV210_07690: 30S ribosomal protein S27ae [K02977]
* BV210_01270: 30S ribosomal protein S28e [K02979]
* BV210_01160: 30S ribosomal protein S2 [K02967]
* BV210_12960: 30S ribosomal protein S3 [K02982]
* BV210_01110: 30S ribosomal protein S4 [K02986]
* BV210_13030: 30S ribosomal protein S5 [K02988]
* BV210_06630: 30S ribosomal protein S7 [K02992]
* BV210_13005: 30S ribosomal protein S8 [K02994]
* BV210_01140: 30S ribosomal protein S9 [K02996]
* BV210_06560: 30S ribosomal protein S10 [K02946]
* BV210_01115: 30S ribosomal protein S11 [K02948]
* BV210_06635: 30S ribosomal protein S12 [K02950]
* BV210_01105: 30S ribosomal protein S13 [K02952]
* BV210_13000: 30S ribosomal protein S14 [K02954]
* BV210_02640: 30S ribosomal protein S15 [K02956]
* BV210_12975: 30S ribosomal protein S17 [K02961]
* BV210_12950: 30S ribosomal protein S19 [K02965]
* BV210_12935: 50S ribosomal protein L4 [K02930]
* BV210_01265: 50S ribosomal protein L7ae [K02936]
* BV210_06825: 50S ribosomal protein L16 [K02866]
* BV210_06010: 50S ribosomal protein L15e [K02877]
* BV210_01130: 50S ribosomal protein L18e [K02883]
* BV210_07860: 50S ribosomal protein L18a [K02944]
* BV210_13020: 50S ribosomal protein L19e [K02885]
* BV210_01375: 50S ribosomal protein L21e [K02889]
* BV210_07935: 50S ribosomal protein L31e [K02910]
* BV210_13015: 50S ribosomal protein L32e [K02912]
* BV210_01640: 50S ribosomal protein L37e [K02922]
* BV210_05665: 50S ribosomal protein L37ae [K02921]
* BV210_07940: 50S ribosomal protein L39e [K02924]
* BV210_10900: 50S ribosomal protein L40e [K02927]
* BV210_03140: 50S ribosomal protein L44e [K02929]
* BV210_14255: 50S ribosomal protein L1 [K02863]
* BV210_12945: 50S ribosomal protein L2 [K02886]
* BV210_12930: 50S ribosomal protein L3 [K02906]
* BV210_12995: 50S ribosomal protein L5 [K02931]
* BV210_13010: 50S ribosomal protein L6 [K02933]
* BV210_14250: 50S ribosomal protein L10 [K02864]
* BV210_14260: 50S ribosomal protein L11 [K02867]
* BV210_14245: 50S ribosomal protein P1 [K02869]
* BV210_01135: 50S ribosomal protein L13 [K02871]
* BV210_12980: 50S ribosomal protein L14 [K02874]
* BV210_13040: 50S ribosomal protein L15 [K02876]
* BV210_13025: 50S ribosomal protein L18 [K02881]
* BV210_12955: 50S ribosomal protein L22 [K02890]
* BV210_12940: 50S ribosomal protein L23 [K02892]
* BV210_12985: 50S ribosomal protein L24 [K02895]
* BV210_12965: 50S ribosomal protein L29 [K02904]
* BV210_13035: 50S ribosomal protein L30 [K02907]

This pathway is Ribosome - Halorientalis sp. IM1011.
KEGG pathway hali03010
Class: Genetic Information Processing > Translation
